Organism: Brenneria rubrifaciens. Proteins placed by automatic annotation (unreviewed entries).

Sub-pathway: (S)-dihydroorotate from bicarbonate
Step 1 of 3: carbamoyl-phosphate synthase (glutamine-hydrolyzing) (EC 6.3.5.5); glutaminase (EC 3.5.1.2). Genes: carA (EH207_14465, A0A4P8QRG8)
  hydrogencarbonate + L-glutamine + 2 ATP + H2O = carbamoyl phosphate + L-glutamate + 2 ADP + phosphate + 2 H(+) [RHEA:18633]
  L-glutamine + H2O = L-glutamate + NH4(+) [RHEA:15889]
Step 1 of 3: carbamoyl-phosphate synthase (glutamine-hydrolyzing) (EC 6.3.5.5); carbamoyl-phosphate synthase (ammonia) (EC 6.3.4.16). Genes: carB (EH207_14460, A0A4P8QR70)
  hydrogencarbonate + L-glutamine + 2 ATP + H2O = carbamoyl phosphate + L-glutamate + 2 ADP + phosphate + 2 H(+) [RHEA:18633]
  hydrogencarbonate + NH4(+) + 2 ATP = carbamoyl phosphate + 2 ADP + phosphate + 2 H(+) [RHEA:18029]
Step 2 of 3: aspartate carbamoyltransferase (EC 2.1.3.2). Genes: pyrB (EH207_01465, A0A4P8QT77)
  carbamoyl phosphate + L-aspartate = N-carbamoyl-L-aspartate + phosphate + H(+) [RHEA:20013]
Step 3 of 3: dihydroorotase (EC 3.5.2.3). Genes: pyrC (EH207_07155, A0A4P8QMS6)
  (S)-dihydroorotate + H2O = N-carbamoyl-L-aspartate + H(+) [RHEA:24296]

Sub-pathway: orotate from (S)-dihydroorotate (quinone route)
Step 1 of 1: dihydroorotate dehydrogenase (quinone) (EC 1.3.5.2). Genes: pyrD (EH207_09910, A0A4P8QPA1)
  (S)-dihydroorotate + a quinone = orotate + a quinol [RHEA:30187]

Sub-pathway: UMP from orotate
Step 1 of 2: orotate phosphoribosyltransferase (EC 2.4.2.10). Genes: pyrE (EH207_15445, A0A4P8QRN9)
  orotidine 5'-phosphate + diphosphate = orotate + 5-phospho-alpha-D-ribose 1-diphosphate [RHEA:10380]
Step 2 of 2: orotidine-5'-phosphate decarboxylase (EC 4.1.1.23). Genes: pyrF (EH207_07995, A0A4V1F9R2)
  orotidine 5'-phosphate + H(+) = UMP + CO2 [RHEA:11596]

Pathway: UMP biosynthesis via de novo pathway (pyrimidine metabolism) in Brenneria rubrifaciens.
